D-ribose degradation in Intrasporangium calvum DSM 43043

Class: Carbohydrate metabolism. Proteins placed by automatic annotation (unreviewed entries).

Sub-pathway: D-ribose 5-phosphate from beta-D-ribopyranose
Step 2 of 2: ribokinase (EC 2.7.1.15). Genes: rbsK (Intca_1013, E6SDB5)
  D-ribose + ATP = D-ribose 5-phosphate + ADP + H(+) [RHEA:13697]
